DNA replication - 'Nostoc azollae' 0708
KEGG pathway naz03030
Organism: 'Nostoc azollae' 0708 (Prokaryotes > Bacteria > Cyanobacteriota > Trichormus)
Projected from a reference pathway through KEGG orthologs, so not all of it need apply to this organism.
Only part of this genome's gene assignments is listed here.
Class: Genetic Information Processing > Replication and repair

A complex network of interacting proteins and enzymes is required for DNA replication. Generally, DNA replication follows a multistep enzymatic pathway. At the DNA replication fork, a DNA helicase (DnaB or MCM complex) precedes the DNA synthetic machinery and unwinds the duplex parental DNA in cooperation with the SSB or RPA. On the leading strand, replication occurs continuously in a 5 to 3 direction, whereas on the lagging strand, DNA replication occurs discontinuously by synthesis and joining of short Okazaki fragments. In prokaryotes, the leading strand replication apparatus consists of a DNA polymerase (pol III core), a sliding clamp (beta), and a clamp loader (gamma delta complex). The DNA primase (DnaG) is needed to form RNA primers. Normally, during replication of the lagging-strand DNA template, an RNA primer is removed either by an RNase H or by the 5 to 3 exonuclease activity of DNA pol I, and the DNA ligase joins the Okazaki fragments. In eukaryotes, three DNA polymerases (alpha, delta, and epsilon) have been identified. DNA primase forms a permanent complex with DNA polymerase alpha. PCNA and RFC function as a clamp and a clamp loader. FEN 1 and RNase H1 remove the RNA from the Okazaki fragments and DNA ligase I joins the DNA.

Genes:
- Aazo_3950: DNA ligase (NAD+) [K01972; EC 6.5.1.2]
- Aazo_2896: replicative DNA helicase [K02314; EC 5.6.2.3]
- Aazo_3686: DNA primase [K02316; EC 2.7.7.101]
- Aazo_0136: DNA polymerase I [K02335; EC 2.7.7.7]
- Aazo_4135: DNA polymerase III, alpha subunit [K02337; EC 2.7.7.7]
- Aazo_4439: nucleic acid binding OB-fold tRNA/helicase-type [K02337; EC 2.7.7.7]
- Aazo_2082: DNA polymerase III subunit beta [K02338; EC 2.7.7.7]
- Aazo_3538: DNA polymerase III subunit delta [K02340; EC 2.7.7.7]
- Aazo_3025: DNA polymerase III subunit delta' [K02341; EC 2.7.7.7]
- Aazo_4353: DNA polymerase III subunit gamma/tau [K02343; EC 2.7.7.7]
- Aazo_0865: single-strand DNA-binding protein [K03111]
- Aazo_3161: hypothetical protein [K03469; EC 3.1.26.4]
- Aazo_0667: ribonuclease HII [K03470; EC 3.1.26.4]
